Phospholipid metabolism in Paenibacillus lentus

Class: Lipid metabolism. Proteins placed by automatic annotation (unreviewed entries).

Member: acyl phosphate:glycerol-3-phosphate acyltransferase (EC 2.3.1.275). Genes: plsY (EIM92_14135, A0A3S8RWI9)
  an acyl phosphate + sn-glycerol 3-phosphate = a 1-acyl-sn-glycero-3-phosphate + phosphate [RHEA:34075]
Member: phosphate acyltransferase (EC 2.3.1.274). Genes: plsX (EIM92_18050, A0A3S8RY22)
  a fatty acyl-[ACP] + phosphate = an acyl phosphate + holo-[ACP] [RHEA:42292]
